Cholesterol metabolism in Prevotella denticola CRIS 18C A
Subsystem of AGORA2 Prevotella denticola CRIS 18C A, a genome-scale metabolic model of Prevotella denticola CRIS 18C A, version 2.01. It holds 4 reactions and 3 genes.
Reactions are grouped by the subsystem they have in other AGORA2 strains.

reaction | equation | compartment | EC | gene rule | PMID
Dimethylallyltranstransferase | Dimethylallyl diphosphate + Isopentenyl diphosphate → Geranyl diphosphate + Diphosphate | cytoplasm | 2.5.1.1 | unknown genes and HMPREF9303_RS07990 and unknown gene | -
Geranyltranstransferase | Geranyl diphosphate + Isopentenyl diphosphate → Farnesyl diphosphate + Diphosphate | cytoplasm | 2.5.1.10 | HMPREF9303_RS07990 and unknown genes | -
Farnesyltranstransferase | Farnesyl diphosphate + Isopentenyl diphosphate → 2-trans,6-trans,10-trans-geranylgeranyl diphosphate(3-) + Diphosphate | cytoplasm | 2.5.1.29 | HMPREF9303_RS07990 | -
Farnesyltranstransferase (Trans, Trans, Cis-Geranylgeranyl Diphosphate-Generating) | Farnesyl diphosphate + Isopentenyl diphosphate → Diphosphate + trans,trans,cis-Geranylgeranyl diphosphate | cytoplasm | 2.5.1.- | HMPREF9303_RS09150 or HMPREF9303_RS09240 | -

Genes: HMPREF9303_RS07990, HMPREF9303_RS09150, HMPREF9303_RS09240